# Benzoate degradation - Aminobacterium colombiense
KEGG pathway aco00362
Organism: Aminobacterium colombiense (Prokaryotes > Bacteria > Synergistota > Aminobacterium)
The steps and any description are KEGG's general ones. This genome's genes are matched to them by orthology.
Class: Metabolism > Xenobiotics biodegradation and metabolism

[Reactions]
- 4-Hydroxy-2-oxopentanoate => Acetaldehyde + Pyruvate. Acetaldehyde + Pyruvate <=> 4-Hydroxy-2-oxopentanoate (R00750, EC 4.1.3.39). Catalysed by 4-hydroxy 2-oxovalerate aldolase: Amico_0146.
- 2-Hydroxymuconate <=> gamma-Oxalocrotonate (R03966, EC 5.3.2.6). Catalysed by 4-oxalocrotonate tautomerase: Amico_1236.
- Acetoacetyl-CoA => Acetyl-CoA. 2 Acetyl-CoA <=> CoA + Acetoacetyl-CoA (R00238, EC 2.3.1.9). Catalysed by acetyl-CoA C-acetyltransferase: Amico_1210.
- Glutaconyl-1-CoA => Crotonoyl-CoA. Glutaconyl-1-CoA <=> Crotonoyl-CoA + CO2 (R03028, EC 1.3.8.6, 7.2.4.5). Catalysed by carboxybiotin decarboxylase: Amico_1549, Amico_0270, Amico_0883; glutaconyl-CoA/methylmalonyl-CoA decarboxylase subunit gamma: Amico_0269; glutaconyl-CoA/methylmalonyl-CoA decarboxylase subunit delta: Amico_0268, Amico_0885.
